L-serine biosynthesis in Antricoccus suffuscus

Class: Amino-acid biosynthesis. Proteins placed by automatic annotation (unreviewed entries).

Sub-pathway: L-serine from 3-phospho-D-glycerate
Step 1 of 3: phosphoglycerate dehydrogenase (EC 1.1.1.95); 2-oxoglutarate reductase (EC 1.1.1.399). Genes: CLV47_101453 (A0A2T1A776)
  (2R)-3-phosphoglycerate + NAD(+) = 3-phosphooxypyruvate + NADH + H(+) [RHEA:12641]
  (R)-2-hydroxyglutarate + NAD(+) = 2-oxoglutarate + NADH + H(+) [RHEA:49612]
Step 2 of 3: phosphoserine transaminase (EC 2.6.1.52). Genes: CLV47_11132 (A0A2T0ZXS0)
  O-phospho-L-serine + 2-oxoglutarate = 3-phosphooxypyruvate + L-glutamate [RHEA:14329]
  4-(phosphooxy)-L-threonine + 2-oxoglutarate = (R)-3-hydroxy-2-oxo-4-phosphooxybutanoate + L-glutamate [RHEA:16573]
Step 3 of 3: phosphoserine phosphatase (EC 3.1.3.3). Genes: CLV47_1302 (A0A2T0Z2T6)
  O-phospho-L-serine + H2O = L-serine + phosphate [RHEA:21208]
  O-phospho-D-serine + H2O = D-serine + phosphate [RHEA:24873]
